Clusters of the STRING functional association network
Organism: Rosa chinensis

Histone deacetylase domain, and F-box-like/WD repeat-containing protein Ebi-like: A0A2P6P314, A0A2P6PKY6, A0A2P6PTK9, A0A2P6PXV6, A0A2P6Q0T8, A0A2P6REU7, A0A2P6RNU3, A0A2P6SJJ1
Mixed, incl. Pathogenesis-related homeodomain protein, PHD finger, and MRG domain: A0A2P6P3G9, A0A2P6P5L7, A0A2P6PLL0, A0A2P6Q0P4, A0A2P6SP96
Methyl-CpG binding domain, and Domain of unknown function DUF1087: A0A2P6P788, A0A2P6PW91, A0A2P6PYC2, A0A2P6Q7A1, A0A2P6QIA2, A0A2P6QIB2, A0A2P6QIU2, A0A2P6QS74, A0A2P6R587, A0A2P6RH57
Chromocenter, and Domain of unknown function DUF1087: A0A2P6PYC2, A0A2P6Q7A1, A0A2P6QIB2, A0A2P6QIU2, A0A2P6QS74
Methyl-CpG binding domain, and Domain of unknown function DUF1087: A0A2P6P788, A0A2P6PW91, A0A2P6QIA2, A0A2P6R587, A0A2P6RH57
Mixed, incl. CHD subfamily II, SANT-like domain, and DNA glycosylase: A0A2P6PLX8, A0A2P6PLY2, A0A2P6R723, A0A2P6RHR4, A0A2P6RSX2
Mixed, incl. INO80-type complex, and NuA4 histone acetyltransferase complex: A0A2P6PAL5, A0A2P6PAV8, A0A2P6PD83, A0A2P6PI22, A0A2P6PI57, A0A2P6PN75, A0A2P6PPI1, A0A2P6PPK0, A0A2P6PPL2, A0A2P6PQA9, A0A2P6PQB2, A0A2P6PQC6, A0A2P6PSN1, A0A2P6PSQ0, A0A2P6PUB0, A0A2P6PV92, A0A2P6Q8L7, A0A2P6Q8Q0, A0A2P6Q9I9, A0A2P6QI07, A0A2P6QI21, A0A2P6QI27, A0A2P6QKH1, A0A2P6QQH7, A0A2P6QQI1, A0A2P6QQJ8, A0A2P6QQL1, A0A2P6QVH5, A0A2P6QZB7, A0A2P6R3K4, A0A2P6R4U2, A0A2P6R652, A0A2P6R7H3, A0A2P6R7I3, A0A2P6R7J5, A0A2P6REK5, A0A2P6REK6, A0A2P6RFD2, A0A2P6RIS9, A0A2P6RM03, A0A2P6RM33, A0A2P6RNR6, A0A2P6RNS4, A0A2P6RP24, A0A2P6RQU6, A0A2P6RQV7, A0A2P6RZF3, A0A2P6S635, A0A2P6SBX0, A0A2P6SKK5, A0A2P6SL63, A0A2P6SPL2
Mixed, incl. INO80-type complex, and NuA4 histone acetyltransferase complex: A0A2P6PAL5, A0A2P6PAV8, A0A2P6PD83, A0A2P6PI22, A0A2P6PI57, A0A2P6PN75, A0A2P6PPI1, A0A2P6PPL2, A0A2P6PQA9, A0A2P6PQB2, A0A2P6PQC6, A0A2P6PSN1, A0A2P6PSQ0, A0A2P6PUB0, A0A2P6PV92, A0A2P6Q8L7, A0A2P6Q8Q0, A0A2P6Q9I9, A0A2P6QI07, A0A2P6QI21, A0A2P6QI27, A0A2P6QKH1, A0A2P6QQI1, A0A2P6QQL1, A0A2P6QZB7, A0A2P6R3K4, A0A2P6R4U2, A0A2P6R652, A0A2P6R7H3, A0A2P6R7I3, A0A2P6R7J5, A0A2P6REK5, A0A2P6REK6, A0A2P6RFD2, A0A2P6RIS9, A0A2P6RM03, A0A2P6RM33, A0A2P6RNR6, A0A2P6RNS4, A0A2P6RP24, A0A2P6RQU6, A0A2P6RQV7, A0A2P6RZF3, A0A2P6SBX0, A0A2P6SKK5, A0A2P6SL63, A0A2P6SPL2
Ino80 complex, and Intermediate filament: A0A2P6PAL5, A0A2P6PAV8, A0A2P6PI57, A0A2P6PPI1, A0A2P6PPL2, A0A2P6PSN1, A0A2P6PUB0, A0A2P6Q8Q0, A0A2P6Q9I9, A0A2P6QI07, A0A2P6QI21, A0A2P6QI27, A0A2P6QQI1, A0A2P6QQL1, A0A2P6R3K4, A0A2P6R4U2, A0A2P6R7H3, A0A2P6R7I3, A0A2P6R7J5, A0A2P6REK5, A0A2P6REK6, A0A2P6RIS9, A0A2P6RM33, A0A2P6RQV7, A0A2P6SKK5, A0A2P6SL63
Ino80 complex, and Intermediate filament: A0A2P6PAL5, A0A2P6PAV8, A0A2P6PI57, A0A2P6PPI1, A0A2P6PPL2, A0A2P6PSN1, A0A2P6Q8Q0, A0A2P6Q9I9, A0A2P6QI07, A0A2P6QI21, A0A2P6QI27, A0A2P6QQL1, A0A2P6R3K4, A0A2P6R7H3, A0A2P6R7J5, A0A2P6REK5, A0A2P6REK6, A0A2P6RIS9, A0A2P6RM33, A0A2P6RQV7, A0A2P6SKK5
Ino80 complex, and Intermediate filament: A0A2P6PAL5, A0A2P6PAV8, A0A2P6PI57, A0A2P6PPI1, A0A2P6PSN1, A0A2P6Q9I9, A0A2P6QI07, A0A2P6QI21, A0A2P6QI27, A0A2P6QQL1, A0A2P6R3K4, A0A2P6R7H3, A0A2P6REK5, A0A2P6REK6, A0A2P6RM33, A0A2P6SKK5
Ino80 complex, and Intermediate filament: A0A2P6PAV8, A0A2P6PPI1, A0A2P6PSN1, A0A2P6Q9I9, A0A2P6QI27, A0A2P6QQL1, A0A2P6R7H3, A0A2P6REK5, A0A2P6REK6, A0A2P6SKK5
Actin, and Vps72/YL1, C-terminal: A0A2P6PAV8, A0A2P6Q9I9, A0A2P6QI27, A0A2P6QQL1, A0A2P6SKK5
Mixed, incl. Swr1 complex, and RNA binding activity-knot of a chromodomain: A0A2P6PI22, A0A2P6PN75, A0A2P6PQA9, A0A2P6PSQ0, A0A2P6PV92, A0A2P6Q8L7, A0A2P6QKH1, A0A2P6QZB7, A0A2P6RFD2, A0A2P6RM03, A0A2P6RNR6, A0A2P6RNS4, A0A2P6RP24, A0A2P6RQU6, A0A2P6RZF3, A0A2P6SBX0, A0A2P6SPL2
Mixed, incl. SWR1-complex protein 4/DNA methyltransferase 1-associated protein 1, and Enhancer of polycomb-like: A0A2P6PI22, A0A2P6PN75, A0A2P6PV92, A0A2P6RQU6, A0A2P6SBX0
Histone exchange: A0A2P6Q8L7, A0A2P6QKH1, A0A2P6RFD2, A0A2P6RP24, A0A2P6SPL2
SNF2 domain-containing protein CLSY/DRD1, and Helicase conserved C-terminal domain: A0A2P6P971, A0A2P6P989, A0A2P6PPL8, A0A2P6QQG0, A0A2P6QQI4, A0A2P6QQJ0, A0A2P6QQK4, A0A2P6R4F9, A0A2P6RZS4, A0A2P6S9M5, A0A2P6SLH3
Mixed, incl. SNF2 domain-containing protein CLSY/DRD1, and Cellular response to UV-C: A0A2P6P971, A0A2P6PPL8, A0A2P6QQI4, A0A2P6QQK4, A0A2P6R4F9, A0A2P6S9M5
Mixed, incl. ATP-dependent chromatin remodeler activity, and Protein DEK: A0A2P6P4T8, A0A2P6PQH5, A0A2P6PV52, A0A2P6PXJ1, A0A2P6Q349, A0A2P6QF82, A0A2P6QFZ1, A0A2P6QG05, A0A2P6QGH0, A0A2P6QW84, A0A2P6QY21, A0A2P6RBE5, A0A2P6RHG4, A0A2P6RMH4, A0A2P6RT27, A0A2P6RU80, A0A2P6RX09, A0A2P6RX32, A0A2P6S589, A0A2P6SEX2, A0A2P6SG71, A0A2P6SHZ0, A0A2P6SII6, A0A2P6SL61
Mixed, incl. Sulfite exporter TauE/SafE, and Protein DEK: A0A2P6P4T8, A0A2P6PQH5, A0A2P6PXJ1, A0A2P6Q349, A0A2P6QF82, A0A2P6QG05, A0A2P6QW84, A0A2P6RBE5, A0A2P6RHG4, A0A2P6RMH4, A0A2P6RT27, A0A2P6RX09, A0A2P6RX32, A0A2P6SEX2, A0A2P6SHZ0, A0A2P6SL61
Mixed, incl. Protein DEK, and DNA polymerase V/Myb-binding protein 1A: A0A2P6P4T8, A0A2P6PQH5, A0A2P6PXJ1, A0A2P6Q349, A0A2P6QG05, A0A2P6QW84, A0A2P6RBE5, A0A2P6RMH4, A0A2P6RT27, A0A2P6RX32, A0A2P6SHZ0
Mixed, incl. Protein DEK, and DNA polymerase V/Myb-binding protein 1A: A0A2P6P4T8, A0A2P6PQH5, A0A2P6Q349, A0A2P6QW84, A0A2P6RMH4, A0A2P6RT27
Transcription-coupled nucleotide-excision repair, and XPG conserved site: A0A2P6PV52, A0A2P6RU80, A0A2P6S589, A0A2P6SG71, A0A2P6SII6
Mixed, incl. Ribosomal protein L37ae/L37e, and Mature ribosome assembly: A0A2P6P2S6, EIF6, A0A2P6Q4I2, A0A2P6Q6P4, A0A2P6QC59, A0A2P6QDJ0, A0A2P6RRL6, A0A2P6RYM0, A0A2P6S256, A0A2P6S6P3, A0A2P6S6Z6, A0A2P6S8J1, A0A2P6SCD6, A0A2P6SEM3, A0A2P6SIX7, A0A2P6SJ97
ACT domain-containing protein ACR1-12: A0A2P6QXS7, A0A2P6RB23, A0A2P6RV28, A0A2P6SBU6, A0A2P6SJ52
Lysine degradation, and Rubisco LSMT substrate-binding: A0A2P6PRY2, A0A2P6QFA2, A0A2P6QZQ6, A0A2P6QZV2, A0A2P6R2T9, A0A2P6RD91, A0A2P6RFV5, A0A2P6RHU6, A0A2P6RLT6, A0A2P6S2J4, A0A2P6SLZ5
Histone-lysine N-methyltransferase ASHR2-like, and Protein SET DOMAIN GROUP 2, C-terminal: A0A2P6QZQ6, A0A2P6QZV2, A0A2P6RD91, A0A2P6RLT6, A0A2P6S2J4
Mixed, incl. Ribosomal protein L37ae/L37e, and Ribosome maturation protein Sdo1/SBDS-like: A0A2P6P2S6, A0A2P6Q4I2, A0A2P6Q6P4, A0A2P6QC59, A0A2P6QDJ0, A0A2P6RYM0, A0A2P6S6P3, A0A2P6S6Z6, A0A2P6SEM3, A0A2P6SIX7, A0A2P6SJ97
Mixed, incl. SWIB/MDM2 domain, and Glycoside hydrolase family 17: A0A2P6P1R6, A0A2P6P478, A0A2P6P4Q8, A0A2P6P4Z7, A0A2P6PFF5, A0A2P6PLJ4, A0A2P6PMU8, A0A2P6PP06, A0A2P6PPY2, A0A2P6PR59, A0A2P6PTJ4, A0A2P6PU56, A0A2P6PXE9, A0A2P6PYM1, A0A2P6PZJ6, A0A2P6Q2D2, A0A2P6Q2S1, A0A2P6Q2S6, A0A2P6Q5L8, A0A2P6Q7N0, A0A2P6Q8N6, A0A2P6QCR5, A0A2P6QDR8, A0A2P6QFV5, A0A2P6QPU7, A0A2P6QSM0, A0A2P6QTM0, A0A2P6QWZ8, A0A2P6QX34, A0A2P6QZ45, A0A2P6QZT4, A0A2P6R2D4, A0A2P6R2G6, A0A2P6REL7, A0A2P6REN0, A0A2P6REP4, A0A2P6REU6, A0A2P6REV0, A0A2P6RHL4, A0A2P6RHQ8, A0A2P6RIK7, A0A2P6RJL5, A0A2P6RL81, A0A2P6RLZ3, A0A2P6RM35, A0A2P6RRI3, A0A2P6RRI6, A0A2P6RUY9, A0A2P6RUZ9, A0A2P6RV06, A0A2P6S6F9, A0A2P6S6J4, A0A2P6S9P1, A0A2P6SCS3, A0A2P6SCZ5, A0A2P6SDJ2, A0A2P6SEX3, A0A2P6SI45, A0A2P6SI56, A0A2P6SIS6
Mixed, incl. SWIB/MDM2 domain, and Glycoside hydrolase family 17: A0A2P6P1R6, A0A2P6P478, A0A2P6P4Q8, A0A2P6P4Z7, A0A2P6PFF5, A0A2P6PLJ4, A0A2P6PMU8, A0A2P6PP06, A0A2P6PR59, A0A2P6PTJ4, A0A2P6PXE9, A0A2P6PZJ6, A0A2P6Q2D2, A0A2P6Q2S1, A0A2P6Q2S6, A0A2P6Q5L8, A0A2P6Q7N0, A0A2P6Q8N6, A0A2P6QCR5, A0A2P6QFV5, A0A2P6QPU7, A0A2P6QSM0, A0A2P6QTM0, A0A2P6QWZ8, A0A2P6QX34, A0A2P6QZ45, A0A2P6QZT4, A0A2P6R2D4, A0A2P6R2G6, A0A2P6REL7, A0A2P6REN0, A0A2P6REP4, A0A2P6REU6, A0A2P6REV0, A0A2P6RHQ8, A0A2P6RIK7, A0A2P6RJL5, A0A2P6RL81, A0A2P6RRI3, A0A2P6RRI6, A0A2P6RUY9, A0A2P6RUZ9, A0A2P6RV06, A0A2P6S6F9, A0A2P6S9P1, A0A2P6SCS3, A0A2P6SCZ5, A0A2P6SDJ2, A0A2P6SEX3, A0A2P6SI45, A0A2P6SI56, A0A2P6SIS6
Mixed, incl. SWIB/MDM2 domain, and Glycoside hydrolase family 17: A0A2P6P1R6, A0A2P6P478, A0A2P6P4Q8, A0A2P6P4Z7, A0A2P6PFF5, A0A2P6PLJ4, A0A2P6PMU8, A0A2P6PP06, A0A2P6PR59, A0A2P6PTJ4, A0A2P6PXE9, A0A2P6PZJ6, A0A2P6Q2D2, A0A2P6Q2S1, A0A2P6Q2S6, A0A2P6Q5L8, A0A2P6Q7N0, A0A2P6Q8N6, A0A2P6QCR5, A0A2P6QPU7, A0A2P6QSM0, A0A2P6QWZ8, A0A2P6QX34, A0A2P6QZ45, A0A2P6QZT4, A0A2P6R2D4, A0A2P6R2G6, A0A2P6REL7, A0A2P6REN0, A0A2P6REP4, A0A2P6REU6, A0A2P6REV0, A0A2P6RHQ8, A0A2P6RIK7, A0A2P6RJL5, A0A2P6RL81, A0A2P6RRI3, A0A2P6RRI6, A0A2P6RUY9, A0A2P6RUZ9, A0A2P6RV06, A0A2P6S6F9, A0A2P6S9P1, A0A2P6SCS3, A0A2P6SEX3, A0A2P6SI45, A0A2P6SIS6
Mixed, incl. SWIB/MDM2 domain, and Glycoside hydrolase family 17: A0A2P6P1R6, A0A2P6P478, A0A2P6P4Q8, A0A2P6P4Z7, A0A2P6PFF5, A0A2P6PLJ4, A0A2P6PMU8, A0A2P6PP06, A0A2P6PR59, A0A2P6PTJ4, A0A2P6PXE9, A0A2P6Q2D2, A0A2P6Q2S1, A0A2P6Q2S6, A0A2P6Q7N0, A0A2P6Q8N6, A0A2P6QCR5, A0A2P6QPU7, A0A2P6QSM0, A0A2P6QWZ8, A0A2P6QX34, A0A2P6QZ45, A0A2P6QZT4, A0A2P6R2D4, A0A2P6R2G6, A0A2P6REL7, A0A2P6REN0, A0A2P6REP4, A0A2P6REU6, A0A2P6REV0, A0A2P6RHQ8, A0A2P6RJL5, A0A2P6RL81, A0A2P6RRI3, A0A2P6RRI6, A0A2P6RUY9, A0A2P6S6F9, A0A2P6S9P1, A0A2P6SCS3, A0A2P6SEX3, A0A2P6SI45, A0A2P6SIS6
Mixed, incl. SWI/SNF complex, and At5g08430-like: A0A2P6P478, A0A2P6P4Q8, A0A2P6P4Z7, A0A2P6PFF5, A0A2P6PLJ4, A0A2P6PP06, A0A2P6PR59, A0A2P6PTJ4, A0A2P6PXE9, A0A2P6Q2D2, A0A2P6Q2S1, A0A2P6Q2S6, A0A2P6Q7N0, A0A2P6Q8N6, A0A2P6QPU7, A0A2P6QSM0, A0A2P6QWZ8, A0A2P6QX34, A0A2P6QZ45, A0A2P6QZT4, A0A2P6R2D4, A0A2P6R2G6, A0A2P6REL7, A0A2P6REN0, A0A2P6REP4, A0A2P6REU6, A0A2P6REV0, A0A2P6RHQ8, A0A2P6RJL5, A0A2P6RL81, A0A2P6RRI3, A0A2P6RRI6, A0A2P6S6F9, A0A2P6SCS3, A0A2P6SEX3, A0A2P6SI45, A0A2P6SIS6
Mixed, incl. SWI/SNF complex, and At5g08430-like: A0A2P6P4Q8, A0A2P6P4Z7, A0A2P6PFF5, A0A2P6PP06, A0A2P6PR59, A0A2P6PTJ4, A0A2P6PXE9, A0A2P6Q2S1, A0A2P6Q2S6, A0A2P6Q7N0, A0A2P6Q8N6, A0A2P6QPU7, A0A2P6QSM0, A0A2P6QWZ8, A0A2P6QX34, A0A2P6QZ45, A0A2P6QZT4, A0A2P6R2D4, A0A2P6REL7, A0A2P6REN0, A0A2P6REP4, A0A2P6REU6, A0A2P6REV0, A0A2P6RHQ8, A0A2P6RJL5, A0A2P6RRI3, A0A2P6RRI6, A0A2P6S6F9, A0A2P6SCS3, A0A2P6SEX3, A0A2P6SI45, A0A2P6SIS6
Mixed, incl. SWI/SNF complex, and At5g08430-like: A0A2P6P4Q8, A0A2P6P4Z7, A0A2P6PFF5, A0A2P6PP06, A0A2P6PR59, A0A2P6PXE9, A0A2P6Q2S6, A0A2P6Q7N0, A0A2P6Q8N6, A0A2P6QPU7, A0A2P6QSM0, A0A2P6QWZ8, A0A2P6QX34, A0A2P6QZ45, A0A2P6QZT4, A0A2P6R2D4, A0A2P6REL7, A0A2P6REP4, A0A2P6REU6, A0A2P6REV0, A0A2P6RRI3, A0A2P6RRI6, A0A2P6S6F9, A0A2P6SCS3, A0A2P6SEX3, A0A2P6SI45, A0A2P6SIS6
Mixed, incl. SWI/SNF complex, and At5g08430-like: A0A2P6P4Q8, A0A2P6P4Z7, A0A2P6PFF5, A0A2P6PP06, A0A2P6PR59, A0A2P6PXE9, A0A2P6Q2S6, A0A2P6Q7N0, A0A2P6Q8N6, A0A2P6QPU7, A0A2P6QSM0, A0A2P6QWZ8, A0A2P6QX34, A0A2P6QZT4, A0A2P6R2D4, A0A2P6REP4, A0A2P6REV0, A0A2P6S6F9, A0A2P6SCS3, A0A2P6SEX3, A0A2P6SI45, A0A2P6SIS6
Mixed, incl. SWI/SNF complex, and Plus-3 domain: A0A2P6P4Q8, A0A2P6P4Z7, A0A2P6PFF5, A0A2P6PP06, A0A2P6PXE9, A0A2P6Q2S6, A0A2P6Q8N6, A0A2P6QPU7, A0A2P6QWZ8, A0A2P6QX34, A0A2P6QZT4, A0A2P6R2D4, A0A2P6REV0, A0A2P6S6F9, A0A2P6SCS3, A0A2P6SEX3, A0A2P6SIS6
SWI/SNF complex, and SNF5/SMARCB1/INI1: A0A2P6P4Q8, A0A2P6P4Z7, A0A2P6PP06, A0A2P6PXE9, A0A2P6Q2S6, A0A2P6Q8N6, A0A2P6QPU7, A0A2P6QWZ8, A0A2P6QX34, A0A2P6QZT4, A0A2P6R2D4, A0A2P6S6F9
Mixed, incl. SMARCC, C-terminal, and SNF5/SMARCB1/INI1: A0A2P6PP06, A0A2P6PXE9, A0A2P6Q2S6, A0A2P6QPU7, A0A2P6QZT4, A0A2P6R2D4, A0A2P6S6F9
Mixed, incl. Ribosome maturation protein Sdo1/SBDS-like, and Ribosomal protein L37ae: A0A2P6Q4I2, A0A2P6Q6P4, A0A2P6RYM0, A0A2P6S6Z6, A0A2P6SEM3, A0A2P6SJ97
